Glycolysis / Gluconeogenesis in Mycobacterium litorale F4
Subsystem of EMBL GEMs Mycobacterium litorale F4, a genome-scale metabolic model of Mycobacterium litorale F4. It holds 23 reactions and 40 genes.
The model file names no subsystems; reactions are grouped by the subsystem or pathway that their identifiers have in BiGG, VMH, KEGG or MetaCyc, so a group may be only a fragment of its pathway.

1. Alcohol dehydrogenase (ethanol, NADP), EC 1.1.1.1, 1.1.1.184, 1.1.1.2
   Ethanol + NADP+ <-> Acetaldehyde + H+ + NADPH  (cytosol)
   Genes: WP_078017315.1 or WP_078017590.1 or WP_078019314.1

2. Enolase, EC 4.2.1.11
   D-Glycerate 2-phosphate <-> H2O + Phosphoenolpyruvate  (cytosol)
   Genes: WP_078020683.1

3. Pyruvate kinase, EC 2.7.1.40
   ADP + H+ + Phosphoenolpyruvate -> ATP + Pyruvate  (cytosol)
   Genes: WP_078018945.1 or WP_078019560.1

4. L-lactate dehydrogenase, EC 1.1.1.27
   L-Lactate + NAD+ <-> H+ + NADH + Pyruvate  (cytosol)
   Genes: WP_078017366.1 or WP_078018019.1

5. Pyruvate dehydrogenase, EC 2.3.1.12
   CoA + NAD+ + Pyruvate -> Acetyl-CoA + CO2 + NADH  (cytosol)
   Genes: WP_078017784.1 and WP_078021929.1 and WP_078021943.1

6. Pyruvate-ferredoxin oxidoreductase, EC 1.2.7.1, 1.2.7.11
   CoA + Pyruvate + 2 Oxidized ferredoxin -> Acetyl-CoA + CO2 + H+ + 2 Reduced ferredoxin  (cytosol)

7. Phosphoenolpyruvate synthase, EC 2.7.9.2
   ATP + H2O + Pyruvate -> AMP + 2 H+ + Phosphoenolpyruvate + Phosphate  (cytosol)
   Genes: WP_078019304.1 or WP_078021049.1 or WP_078021876.1

8. Fructose-bisphosphate aldolase, EC 4.1.2.13
   D-Fructose 1,6-bisphosphate <-> Dihydroxyacetone phosphate + Glyceraldehyde 3-phosphate  (cytosol)
   Genes: WP_078017683.1 or WP_078019062.1 or WP_078020582.1

9. Triose-phosphate isomerase, EC 5.3.1.1
   Dihydroxyacetone phosphate <-> Glyceraldehyde 3-phosphate  (cytosol)
   Genes: WP_078019659.1 or WP_078021536.1

10. Glyceraldehyde-3-phosphate dehydrogenase, EC 1.2.1.59
   Glyceraldehyde 3-phosphate + NAD+ + Phosphate <-> 3-Phospho-D-glyceroyl phosphate + H+ + NADH  (cytosol)
   Genes: WP_078019661.1

11. Phosphoglycerate kinase, EC 2.7.2.3
   3-Phospho-D-glycerate + ATP <-> 3-Phospho-D-glyceroyl phosphate + ADP  (cytosol)
   Genes: WP_078019660.1

12. Fructose-bisphosphatase, EC 3.1.3.11
   D-Fructose 1,6-bisphosphate + H2O -> D-Fructose 6-phosphate + Phosphate  (cytosol)
   Genes: WP_078018188.1 or WP_078020090.1

13. Glucose-6-phosphate isomerase, EC 5.3.1.9
   D-Glucose 6-phosphate <-> D-Fructose 6-phosphate  (cytosol)
   Genes: WP_078020780.1

14. Glycine-cleavage complex, EC 1.8.1.4
   NAD+ + Dihydrolipolprotein -> H+ + NADH + Lipoylprotein  (cytosol)
   Genes: WP_078020620.1 or (WP_078020524.1 and WP_078021935.1)

15. Hexokinase (D-glucose:ATP), EC 2.7.1.2
   ATP + D-Glucose -> ADP + D-Glucose 6-phosphate + H+  (cytosol)
   Genes: WP_078017978.1 or WP_078018141.1 or WP_078020018.1

16. PEPCK re, EC 4.1.1.32
   GTP + Oxaloacetate -> CO2 + GDP + Phosphoenolpyruvate  (cytosol)
   Genes: WP_078017397.1

17. Phosphoglycerate mutase, EC 5.4.2.12
   D-Glycerate 2-phosphate <-> 3-Phospho-D-glycerate  (cytosol)
   Genes: WP_078017806.1 or WP_078018297.1 or WP_078018868.1 or WP_078018974.1 or WP_078021334.1

18. 1,4-alpha-glucan branching enzyme (glycogen -> bglycogen), EC 2.4.1.18
   Glycogen -> Branching glycogen  (cytosol)

19. Glycogen phosphorylase, EC 2.4.1.1
   Branching glycogen + Phosphate -> D-Glucose 1-phosphate  (cytosol)
   Genes: WP_078019217.1

20. Glucose-1-phosphate adenylyltransferase, EC 2.7.7.27
   ATP + D-Glucose 1-phosphate + H+ -> ADPglucose + Diphosphate  (cytosol)
   Genes: WP_078018289.1

21. Glycogen synthase (ADPGlc), EC 2.4.1.21
   ADPglucose -> ADP + Glycogen + H+  (cytosol)

22. Glycogen phosphorylase
   Glycogen + Phosphate -> D-Glucose 1-phosphate  (cytosol)
   Genes: WP_078018456.1 or WP_078019217.1

23. Glycogen debranching enzyme (bglycogen -> glycogen), EC 2.4.1.18
   Branching glycogen -> Glycogen  (cytosol)
   Genes: WP_078017300.1

Genes: WP_078017315.1, WP_078017590.1, WP_078019314.1, WP_078020683.1, WP_078017683.1, WP_078019062.1, WP_078020582.1, WP_078018188.1, WP_078020090.1, WP_078019661.1, WP_078020620.1, WP_078020524.1, WP_078021935.1, WP_078018456.1, WP_078019217.1, WP_078017300.1, WP_078018289.1, WP_078017978.1, WP_078018141.1, WP_078020018.1, WP_078017366.1, WP_078018019.1, WP_078017784.1, WP_078021929.1, WP_078021943.1, WP_078017397.1, WP_078020780.1, WP_078019660.1, WP_078017806.1, WP_078018297.1, WP_078018868.1, WP_078018974.1, WP_078021334.1, WP_078019304.1, WP_078021049.1, WP_078021876.1, WP_078018945.1, WP_078019560.1, WP_078019659.1, WP_078021536.1